MapMan bin: Protein biosynthesis > ribosome biogenesis > small ribosomal subunit (SSU) > SSU processome > pre-40S ribosomal subunit nuclear assembly > assembly factor (UTP11)
Species: Zostera marina
Database: MapMan bin assignment (PLAZA 5.0)
Identifier: 17.1.3.2.1.12
Parent bin: Protein biosynthesis > ribosome biogenesis > small ribosomal subunit (SSU) > SSU processome > pre-40S ribosomal subunit nuclear assembly

Genes assigned to this bin (2):
- Zosma02g17720
- Zosma01g06920
